Xylene degradation - Serinicoccus hydrothermalis
KEGG pathway serj00622
Organism: Serinicoccus hydrothermalis (Prokaryotes > Bacteria > Actinomycetota > Serinicoccus)
The steps and any description are KEGG's general ones. This genome's genes are matched to them by orthology.
Class: Metabolism > Xenobiotics biodegradation and metabolism

## Reactions
4-Methylcatechol => 2-Hydroxy-5-methyl-cis,cis-muconic semialdehyde. 4-Methylcatechol + Oxygen <=> 2-Hydroxy-5-methyl-cis,cis-muconic semialdehyde (R05295, EC 1.13.11.2). Catalysed by catechol 2,3-dioxygenase: SGUI_0465.
2,3-Dihydroxytoluene => 2-Hydroxy-6-keto-2,4-heptadienoate. 2,3-Dihydroxytoluene + Oxygen <=> 2-Hydroxy-6-keto-2,4-heptadienoate (R04089, EC 1.13.11.2). Catalysed by catechol 2,3-dioxygenase: SGUI_0465.
